GMP biosynthesis in Weissella halotolerans DSM 20190

Class: Purine metabolism. Proteins placed by automatic annotation (unreviewed entries).

Sub-pathway: GMP from XMP (L-Gln route)
Step 1 of 1: GMP synthase (glutamine-hydrolyzing) (EC 6.3.5.2). Genes: guaA (IV68_GL000527, A0A0R2FV12)
  XMP + L-glutamine + ATP + H2O = GMP + L-glutamate + AMP + diphosphate + 2 H(+) [RHEA:11680]
